# Cellular respiration > tricarboxylic acid cycle > mitochondrial NAD-dependent malate dehydrogenase

Organism: Chenopodium quinoa
Source: MapMan bin assignment (PLAZA 5.0)

Genes assigned to this bin (2):
- LOC110737759 (malate dehydrogenase, mitochondrial-like)
- AUR62036097

Identifier: 2.3.8
Parent bin: Cellular respiration > tricarboxylic acid cycle
